Pathway: Novobiocin biosynthesis - Acinetobacter wanghuae
KEGG pathway awg00401
Organism: Acinetobacter wanghuae (Prokaryotes > Bacteria > other Gammaproteobacteria > Acinetobacter)
Derived from the reference map by orthology, which does not show that the pathway is active here.
Class: Metabolism > Biosynthesis of other secondary metabolites

Reactions
  L-Tyrosine <=> 3-(4-Hydroxyphenyl)pyruvate. L-Tyrosine + 2-Oxoglutarate <=> 3-(4-Hydroxyphenyl)pyruvate + L-Glutamate (R00734, EC 2.6.1.1, 2.6.1.57, 2.6.1.9). Catalysed by aspartate aminotransferase: GFH30_08665; histidinol-phosphate aminotransferase: GFH30_02755, GFH30_08320; aromatic-amino-acid transaminase: GFH30_06785.
  Prephenate => 3-(4-Hydroxyphenyl)pyruvate. Prephenate + NAD+ <=> 3-(4-Hydroxyphenyl)pyruvate + CO2 + NADH + H+ (R01728, EC 1.3.1.12). Catalysed by cyclohexadieny/prephenate dehydrogenase / 3-phosphoshikimate 1-carboxyvinyltransferase: GFH30_08315.
